Altererythrobacter sp. N1
=========================

Carbohydrate-active enzymes of this genome, by CAZy family (locus or protein name [GenBank protein]).
Taxonomy ID: 2877001
Lineage: cellular organisms; Bacteria; Pseudomonadati; Pseudomonadota; Alphaproteobacteria; Sphingomonadales; Erythrobacteraceae; Altererythrobacter; unclassified Altererythrobacter
Glycoside Hydrolases (GH) in 30 proteins; GlycosylTransferases (GT) in 32 proteins; Carbohydrate-Binding Modules (CBM) in 1 proteins

GH2 (1): LBX01_05215 [UBS34021.1]
GH3 (3): LBX01_05245 (BglX) [UBS34026.1]; LBX01_16140 (NagZ) [UBS32953.1]; LBX01_16090 [UBS32944.1]
GH6 (1): LBX01_16080 [UBS32943.1]
GH15 (1): LBX01_10525 [UBS31937.1]
GH23 (10): LBX01_09575 [UBS31755.1]; LBX01_11660 [UBS32146.1]; LBX01_13375 [UBS32458.1]; LBX01_04540 [UBS34630.1]; LBX01_04170 [UBS33827.1]; LBX01_01695 [UBS34595.1]; LBX01_15815 [UBS32894.1]; LBX01_05610 [UBS34095.1]; LBX01_15750 [UBS32882.1]; LBX01_06580 [UBS34267.1]
GH24 (1): LBX01_09145 [UBS31676.1]
GH25 (1): LBX01_00160 [UBS33092.1]
GH28 (2): LBX01_05210 [UBS34020.1]; LBX01_05230 [UBS34024.1]
GH36 (1): LBX01_07390 [UBS34408.1]
GH37 (1): LBX01_06470 (TreF) [UBS34248.1]
GH78 (1): LBX01_05145 [UBS34008.1]
GH97 (1): LBX01_05280 [UBS34033.1]
GH102 (1): LBX01_16660 [UBS34774.1]
GH103 (1): LBX01_12270 [UBS32263.1]
GH140 (1): LBX01_05120 [UBS34003.1]
GH141 (1): LBX01_05220 [UBS34022.1]
GH144 (1): LBX01_05255 [UBS34028.1]
GH171 (1): LBX01_11100 [UBS32043.1]
GT2 (7): LBX01_08770 [UBS31609.1]; LBX01_07630 [UBS34453.1]; LBX01_07025 [UBS34340.1]; LBX01_08780 [UBS31611.1]; LBX01_08760 [UBS31607.1]; LBX01_09900 [UBS31816.1]; LBX01_08775 [UBS31610.1]
GT4 (13): LBX01_00650 [UBS33184.1]; LBX01_03100 [UBS33630.1]; LBX01_00880 [UBS33216.1]; LBX01_03205 [UBS33648.1]; LBX01_14505 [UBS32661.1]; LBX01_00635 [UBS33181.1]; LBX01_12470 [UBS32298.1]; LBX01_08765 [UBS31608.1]; LBX01_14960 [UBS32742.1]; LBX01_00445 [UBS33147.1]; LBX01_11770 [UBS34713.1]; LBX01_03095 [UBS33629.1]; LBX01_02750 [UBS33564.1]
GT20 (1): LBX01_10530 [UBS31938.1]
GT28 (1): LBX01_09295 (MurG) [UBS31705.1]
GT39 (1): LBX01_07635 [UBS34454.1]
GT51 (4): LBX01_09090 [UBS31666.1]; LBX01_11815 [UBS32175.1]; LBX01_16490 (MtgA) [UBS33018.1]; LBX01_01210 [UBS33277.1]
GT119 (2): LBX01_11505 (RodA) [UBS32117.1]; LBX01_09290 [UBS31704.1]
GT121 (1): LBX01_02740 [UBS33562.1]
GTnc (2): LBX01_00740 [UBS33195.1]; LBX01_16410 [UBS33004.1]
CBM50+CBM50 (1): LBX01_08700 [UBS31596.1]